# Quorum sensing - Acidithiobacillus ferruginosus
KEGG pathway afer02024
Organism: Acidithiobacillus ferruginosus (Prokaryotes > Bacteria > other Pseudomonadota > Acidithiobacillus)
Genes are placed on KEGG's reference pathway by orthology. The organism may not use every step.
Only part of this genome's gene assignments is listed here.
Class: Cellular Processes > Cellular community - prokaryotes

Quorum sensing (QS) is a regulatory system that allows bacteria to share information about cell density and adjust gene expression accordingly. All QS bacteria produce and release chemical signal molecules called autoinducers (AIs) that increase in concentration as a function of cell density. The most commonly studied AIs belong to one of the following three categories: acylated homoserine lactones, also referred to as AI-1, used by Gram-negative bacteria; peptide signals, used by Gram-positive bacteria; and AI-2, used by both Gram-negative and Gram-positive bacteria. QS can be divided into at least 4 steps: production of AIs by the bacterial cell; release of AIs, either actively or passively, into the surrounding environment; recognition of AIs by specific receptors; and leading to changes in gene regulation once they exceed a threshold concentration. The processes controlled by QS include virulence, competence, conjugation, antibiotic production, motility, sporulation, and biofilm formation.

Genes
  trpE (HF292_014550): anthranilate synthase component I [K01657; EC 4.1.3.27]
  secE (HF292_002305): preprotein translocase subunit SecE [K03073]
  secG (HF292_011695): preprotein translocase subunit SecG [K03075]
  secY (HF292_002470): preprotein translocase subunit SecY [K03076]
  ftsY (HF292_012135): fused signal recognition particle receptor [K03110]
  yajC (HF292_008390): preprotein translocase subunit YajC [K03210]
